MapMan bin: RNA processing > organelle machinery > pre-mRNA splicing > plastidial RNA splicing > group-II intron splicing > CRS2-CAF splicing factor complexes
Species: Oryza sativa Kitaake
Database: MapMan bin assignment (PLAZA 5.0)
Identifier: 16.11.4.1.1.9
Parent bin: RNA processing > organelle machinery > pre-mRNA splicing > plastidial RNA splicing > group-II intron splicing
Child terms with annotated genes: RNA processing > organelle machinery > pre-mRNA splicing > plastidial RNA splicing > group-II intron splicing > CRS2-CAF splicing factor complexes > component CRS2 (1); RNA processing > organelle machinery > pre-mRNA splicing > plastidial RNA splicing > group-II intron splicing > CRS2-CAF splicing factor complexes > component CAF (2)

RNA processing > organelle machinery > pre-mRNA splicing > plastidial RNA splicing > group-II intron splicing > CRS2-CAF splicing factor complexes > component CRS2 (1):
OsKitaake01g022400

RNA processing > organelle machinery > pre-mRNA splicing > plastidial RNA splicing > group-II intron splicing > CRS2-CAF splicing factor complexes > component CAF (2):
OsKitaake01g151000 OsKitaake01g179000
